Solute transport > carrier-mediated transport > APC superfamily > aromatic amino acid transporter (HAAAP)
Sorghum bicolor, MapMan bin assignment (PLAZA 5.0)

Identifier: 24.2.3.8
Parent bin: Solute transport > carrier-mediated transport > APC superfamily

Genes assigned to this bin (3):
- LOC8078447 (tyrosine-specific transport protein 2)
- LOC8078838 (tyrosine-specific transport protein)
- LOC8073147 (tyrosine-specific transport protein)
